# Protein homeostasis > protein quality control > smallHsp holdase chaperone activities > class-P protein

Organism: Oryza alta
Source: MapMan bin assignment (PLAZA 5.0)

Genes assigned to this bin (2):
- GWHGAZTO001494
- GWHGAZTO023063

Identifier: 19.1.8.11
Parent bin: Protein homeostasis > protein quality control > smallHsp holdase chaperone activities
